ecModel (Yeast-Species-GEMs, ec_Schizosaccharomyces_pombe_GEM): Lysine degradation
Organism: Schizosaccharomyces pombe
23 reactions and 13 genes.

reaction | equation | compartment | EC | gene rule | PMID
r_0174No1: aldehyde dehydrogenase (acetylaldehyde, NAD) (No1) | acetaldehyde [mitochondrion] + H2O [mitochondrion] + NAD [mitochondrion] + 7.7375e-06 prot_P46367 [cytoplasm] -> acetate [mitochondrion] + 2 H+ [mitochondrion] + NADH [mitochondrion] | several | - | ALD4 [YOR374W] | -
arm_r_0175: aldehyde dehydrogenase (acetylaldehyde, NADP) (arm) | acetaldehyde + H2O + NADP(+) -> pmet_r_0175 | mitochondrion | - | ALD5 [YF19_SCHPO] or ALD4 [YOR374W] | -
r_0175No1: aldehyde dehydrogenase (acetylaldehyde, NADP) (No1) | pmet_r_0175 [mitochondrion] + 7.7375e-06 prot_O14293 [cytoplasm] -> acetate [mitochondrion] + 2 H+ [mitochondrion] + NADPH [mitochondrion] | several | - | ALD5 [YF19_SCHPO] | -
r_0175No2: aldehyde dehydrogenase (acetylaldehyde, NADP) (No2) | 7.7375e-06 prot_P46367 [cytoplasm] + pmet_r_0175 [mitochondrion] -> acetate [mitochondrion] + 2 H+ [mitochondrion] + NADPH [mitochondrion] | several | - | ALD4 [YOR374W] | -
r_0176No1: aldehyde dehydrogenase (indole-3-acetaldehyde, NAD) (No1) | H2O [mitochondrion] + indol-3-ylacetaldehyde [mitochondrion] + NAD [mitochondrion] + 5.2411e-06 prot_P46367 [cytoplasm] -> 2 H+ [mitochondrion] + indole-3-acetate [mitochondrion] + NADH [mitochondrion] | several | - | ALD4 [YOR374W] | -
arm_r_0178: aldehyde dehydrogenase (indole-3-acetaldehyde, NADP) (arm) | H2O + indol-3-ylacetaldehyde + NADP(+) -> pmet_r_0178 | mitochondrion | - | ALD5 [YF19_SCHPO] or ALD4 [YOR374W] | -
r_0178No1: aldehyde dehydrogenase (indole-3-acetaldehyde, NADP) (No1) | 2.1368e-07 prot_O14293 [cytoplasm] + pmet_r_0178 [mitochondrion] -> 2 H+ [mitochondrion] + indole-3-acetate [mitochondrion] + NADPH [mitochondrion] | several | - | ALD5 [YF19_SCHPO] | -
r_0178No2: aldehyde dehydrogenase (indole-3-acetaldehyde, NADP) (No2) | 5.2411e-06 prot_P46367 [cytoplasm] + pmet_r_0178 [mitochondrion] -> 2 H+ [mitochondrion] + indole-3-acetate [mitochondrion] + NADPH [mitochondrion] | several | - | ALD4 [YOR374W] | -
r_0201No1: Aminobutyraldehyde dehydrogenase (No1) | 4-aminobutanal [mitochondrion] + H2O [mitochondrion] + NAD [mitochondrion] + 5.2411e-06 prot_P46367 [cytoplasm] -> gamma-aminobutyrate [mitochondrion] + 2 H+ [mitochondrion] + NADH [mitochondrion] | several | - | ALD4 [YOR374W] | -
r_0989No1: saccharopine dehydrogenase (NADP, L-glutamate forming) (No1) | H+ + L-allysine + L-glutamate + NADPH + 8.4748e-07 prot_O59711 -> H2O + L-saccharopine + NADP(+) | cytoplasm | - | LYS9 [LYS9_SCHPO] | -
r_0988No1: saccharopine dehydrogenase (NAD, L-lysine forming) (No1) | H2O + L-saccharopine + NAD + 1.4775e-05 prot_Q09694 -> 2-oxoglutarate + H+ + L-lysine + NADH | cytoplasm | - | LYS1 [LYS1_SCHPO] | -
r_0173No1: aldehyde dehydrogenase (acetaldehyde, NADP) (No1) | acetaldehyde + H2O + NADP(+) + 0.00037037 prot_P54115 -> acetate + 2 H+ + NADPH | cytoplasm | - | ALD6 [YPL061W] | -
r_0177No1: aldehyde dehydrogenase (indole-3-acetaldehyde, NADP) (No1) | H2O + indol-3-ylacetaldehyde + NADP(+) + 6.1455e-05 prot_P54115 -> 2 H+ + indole-3-acetate + NADPH | cytoplasm | - | ALD6 [YPL061W] | -
r_1023No1: succinate-semialdehyde dehydrogenase (NADP) (No1) | H2O + NADP(+) + succinic semialdehyde + 1.2291e-05 prot_Q9US47 -> 2 H+ + NADPH + succinate | cytoplasm | - | UGA2 [SSDH1_SCHPO] | -
r_0103No1: acetyl-CoA C-acetyltransferase (No1) | 2 acetyl-CoA + 3.0864e-07 prot_Q9UQW6 -> acetoacetyl-CoA + CoA | cytoplasm | - | ERG10 [THIL_SCHPO] | -
r_0103_REVNo1: acetyl-CoA C-acetyltransferase (reversible) (No1) | acetoacetyl-CoA + CoA + 5.5556e-11 prot_Q9UQW6 -> 2 acetyl-CoA | cytoplasm | - | ERG10 [THIL_SCHPO] | -
r_0104No1: acetyl-CoA C-acetyltransferase (No1) | 2 acetyl-CoA [mitochondrion] + 3.0864e-07 prot_Q9UQW6 [cytoplasm] -> acetoacetyl-CoA [mitochondrion] + CoA [mitochondrion] | several | - | ERG10 [THIL_SCHPO] | -
r_0104_REVNo1: acetyl-CoA C-acetyltransferase (reversible) (No1) | acetoacetyl-CoA [mitochondrion] + CoA [mitochondrion] + 5.5556e-11 prot_Q9UQW6 [cytoplasm] -> 2 acetyl-CoA [mitochondrion] | several | - | ERG10 [THIL_SCHPO] | -
arm_r_0505: glycine-cleavage complex (lipoamide) (arm) | dihydrolipoamide + NAD -> pmet_r_0505 | mitochondrion | - | (GCV3 [GCSH_SCHPO] and GCV1 [GCST_SCHPO] and LPD1 [DLDH_SCHPO] and GCV2 [GCSP_SCHPO]) or (KGD2 [ODO2_SCHPO] and LPD1 [DLDH_SCHPO] and KGD1 [ODO1_SCHPO]) | -
r_0505No1: glycine-cleavage complex (lipoamide) (No1) | 3.0899e-07 prot_O00087 [cytoplasm] + 3.0899e-07 prot_O14110 [cytoplasm] + 3.0899e-07 prot_Q09785 [cytoplasm] + 3.0899e-07 prot_Q9HDV9 [cytoplasm] + pmet_r_0505 [mitochondrion] -> H+ [mitochondrion] + lipoamide [mitochondrion] + NADH [mitochondrion] | several | - | GCV3 [GCSH_SCHPO] and GCV1 [GCST_SCHPO] and LPD1 [DLDH_SCHPO] and GCV2 [GCSP_SCHPO] | -
r_0832No1: oxoglutarate dehydrogenase (lipoamide) (No1) | 2-oxoglutarate [mitochondrion] + H+ [mitochondrion] + lipoamide [mitochondrion] + 4.2801e-07 prot_O00087 [cytoplasm] + 4.2801e-07 prot_O74378 [cytoplasm] + 4.2801e-07 prot_O94681 [cytoplasm] -> CO2 [mitochondrion] + S(8)-succinyldihydrolipoamide [mitochondrion] | several | - | KGD2 [ODO2_SCHPO] and LPD1 [DLDH_SCHPO] and KGD1 [ODO1_SCHPO] | -
r_0831No1: oxoglutarate dehydrogenase (dihydrolipoamide S-succinyltransferase) (No1) | CoA [mitochondrion] + S(8)-succinyldihydrolipoamide [mitochondrion] + 3.0899e-07 prot_O00087 [cytoplasm] + 3.0899e-07 prot_O74378 [cytoplasm] + 3.0899e-07 prot_O94681 [cytoplasm] -> dihydrolipoamide [mitochondrion] + succinyl-CoA [mitochondrion] | several | - | KGD2 [ODO2_SCHPO] and LPD1 [DLDH_SCHPO] and KGD1 [ODO1_SCHPO] | -
r_0505No2: glycine-cleavage complex (lipoamide) (No2) | 3.0899e-07 prot_O00087 [cytoplasm] + pmet_r_0505 [mitochondrion] + 3.0899e-07 prot_O74378 [cytoplasm] + 3.0899e-07 prot_O94681 [cytoplasm] -> H+ [mitochondrion] + lipoamide [mitochondrion] + NADH [mitochondrion] | several | - | KGD2 [ODO2_SCHPO] and LPD1 [DLDH_SCHPO] and KGD1 [ODO1_SCHPO] | -

Genes: ERG10, ALD6, ALD4, ALD5, GCV3, GCV1, LPD1, GCV2, KGD2, KGD1, LYS1, LYS9, UGA2